FMN biosynthesis in Rhizophagus clarus

Class: Cofactor biosynthesis. Proteins placed by automatic annotation (unreviewed entries).

Other members. Genes: RclHR1_08370011 (A0A2Z6S0T3)
